A KEGG organism pathway
Organism: Marinobacter shengliensis (Prokaryotes > Bacteria > other Gammaproteobacteria > Marinobacter)
Derived from the reference map by orthology, which does not show that the pathway is active here.

Reactions:
  L-Alanine <=> D-Alanine (R00401, EC 5.1.1.1). Catalysed by alanine racemase: alr1 (MAALD49_09640).
  D-Alanine => D-Alanyl-D-alanine. ATP + 2 D-Alanine <=> ADP + Orthophosphate + D-Alanyl-D-alanine (R01150, EC 6.3.2.4). Catalysed by D-alanine-D-alanine ligase: ddlB (MAALD49_08980).
  D-Glutamate => UDP-N-acetylmuramoyl-L-alanyl-D-glutamate. ATP + UDP-N-acetylmuramoyl-L-alanine + D-Glutamate <=> ADP + Orthophosphate + UDP-N-acetylmuramoyl-L-alanyl-D-glutamate (R02783, EC 6.3.2.9). Catalysed by UDP-N-acetylmuramoylalanine--D-glutamate ligase: murD (MAALD49_08940).
  L-Glutamate <=> D-Glutamate (R00260, EC 5.1.1.3). Catalysed by glutamate racemase: murI (MAALD49_10830).
  D-Phenylalanine => Phenylpyruvate. D-Phenylalanine + H2O + Quinone <=> Phenylpyruvate + Ammonia + Hydroquinone (R01374, EC 1.4.5.1). Catalysed by D-amino-acid dehydrogenase: dadA (MAALD49_28340), dadA (MAALD49_36420).
  LL-2,6-Diaminoheptanedioate <=> meso-2,6-Diaminoheptanedioate (R02735, EC 5.1.1.7). Catalysed by diaminopimelate epimerase: dapF (MAALD49_05580).
  meso-2,6-Diaminoheptanedioate => L-Lysine. meso-2,6-Diaminoheptanedioate <=> L-Lysine + CO2 (R00451, EC 4.1.1.20). Catalysed by diaminopimelate decarboxylase: lysA (MAALD49_05570).

The pathway described above: D-Amino acid metabolism - Marinobacter shengliensis
KEGG pathway mshe00470
Class: Metabolism > Metabolism of other amino acids
